Organism: Alteromonas aestuariivivens. Proteins placed by automatic annotation (unreviewed entries).

Sub-pathway: sn-glycerol 3-phosphate from glycerol
Step 1 of 1: glycerol kinase (EC 2.7.1.30). Genes: glpK (DXV75_00715, A0A3D8ME55)
  glycerol + ATP = sn-glycerol 3-phosphate + ADP + H(+) [RHEA:21644]

Pathway: glycerol degradation via glycerol kinase pathway (polyol metabolism) in Alteromonas aestuariivivens.
